Two-component system - Brucella vulpis
KEGG pathway bvl02020
Organism: Brucella vulpis (Prokaryotes > Bacteria > Alphaproteobacteria > Brucella)
Genes are placed on KEGG's reference pathway by orthology. The organism may not use every step.
Class: Environmental Information Processing > Signal transduction

Interactions and regulation (reference wiring, genes placed by orthology)
- Key: -> activation, -| inhibition, => induced expression, =| repressed expression, --- binding, -+- dissociation, ..> indirect effect, -/- lost interaction, ... state change.
- Orthophosphate is linked to BF3285c1_0382 [phoR] (relation type not given)
- BF3285c1_0382 [phoR] -> BF3285c1_0831 [phoB] (phosphorylation)
- BF3285c1_0831 [phoB] => phoA
- BF3285c1_0338 [narL] => narG1/narG2; narH; narJ; narI
- Potassium cation is linked to BF3285c1_1423 [envZ] (relation type not given)
- BF3285c1_1423 [envZ] -> BF3285c1_1424 [ompR] (phosphorylation)
- glnD -> glnB
- glnB -> BF3285c1_1930 [glnL]
- BF3285c1_1930 [glnL] -> BF3285c1_1929 [glnG] (phosphorylation)
- BF3285c1_1929 [glnG] => BF3285c2_0266 [glnA]/BF3285c2_0303 [glnA]/BF3285c1_1815 [glnA]
- Nitrogen is linked to BF3285c1_1930 [glnL] and BF3285c1_1928 [ntrY] (relation type not given)
- BF3285c1_1928 [ntrY] -> BF3285c1_1927 [ntrX] (phosphorylation)
- BF3285c1_0783 [chvG] -> BF3285c1_0782 [chvI] (phosphorylation)
- BF3285c1_0182 [divJ] -> BF3285c2_0145 [pleD]; BF3285c2_0146 [divK] (phosphorylation)
- BF3285c2_0146 [divK] -> BF3285c1_0135 [pleC]
- BF3285c2_0146 [divK] -| BF3285c1_1850 [cckA] (indirect effect)
- BF3285c1_1850 [cckA] -> BF3285c1_1278 [chpT] (phosphorylation)
- BF3285c1_1278 [chpT] -| BF3285c2_0751 [cpdR] (phosphorylation)
- BF3285c1_1278 [chpT] -> BF3285c1_1277 [ctrA] (phosphorylation)
- BF3285c1_0135 [pleC] -> BF3285c2_0145 [pleD] (phosphorylation)
- BF3285c2_0145 [pleD] is linked to 3',5'-Cyclic diGMP (relation type not given)
- BF3285c1_0551 [regB] -> BF3285c1_0550 [regA] (phosphorylation)
- BF3285c1_0550 [regA] => BF3285c1_0915 [CYC]/BF3285c2_0636 [CYC]; petA; petB; petC; ccoN; ccoO; ccoQ; ccoP; cydA; cydB; ybgT

Genes
- BF3285c1_0382: sensory box histidine kinase [K07636; EC 2.7.13.3]
- BF3285c1_0831: DNA-binding response regulator [K07657]
- phoA (BF3285c1_2013): alkaline phosphatase [K01077; EC 3.1.3.1]
- ptsS (BF3285c1_0826): phosphate ABC transporter substrate-binding protein [K02040]
- BF3285c1_1423: two-component sensor histidine kinase [K07638; EC 2.7.13.3]
- BF3285c1_1424: Response regulator receiver [K07659]
- BF3285c1_0142: peptidase Do [K04771; EC 3.4.21.107]
- BF3285c1_2204: serine protease [K04771; EC 3.4.21.107]
- BF3285c2_0346: RND family efflux transporter MFP subunit [K07799]
- motA (BF3285c2_0675): flagellar motor protein MotA [K02556]
- dnaA (BF3285c1_0874): chromosomal replication initiation protein [K02313]
- BF3285c2_0117: hypothetical protein [K14205; EC 2.3.2.3]
- BF3285c1_0783: sensor histidine kinase [K14980; EC 2.7.13.3]
- BF3285c1_0782: Response regulator receiver [K14981]
- BF3285c2_0406: putative citrate lyase subunit beta [K01644; EC 4.1.3.34]
- BF3285c2_0640: citrate lyase subunit beta [K01644; EC 4.1.3.34]
- BF3285c1_0338: LuxR family transcriptional regulator [K07684]
- narG1 (BF3285c2_0973): respiratory nitrate reductase subunit alpha [K00370; EC 1.7.5.1, 1.7.99.-]
- narG2 (BF3285c2_0974): respiratory nitrate reductase subunit alpha [K00370; EC 1.7.5.1, 1.7.99.-]
- narH (BF3285c2_0972): respiratory nitrate reductase subunit beta [K00371; EC 1.7.5.1, 1.7.99.-]
- narI (BF3285c2_0970): respiratory nitrate reductase subunit gamma [K00374; EC 1.7.5.1, 1.7.99.-]
- narJ (BF3285c2_0971): respiratory nitrate reductase subunit delta [K00373]
- BF3285c2_0161: AraC family transcriptional regulator [K07346]
- glnD (BF3285c1_0540): PII uridylyl-transferase [K00990; EC 2.7.7.59]
- glnB (BF3285c1_1816): nitrogen regulatory protein P-II [K04751]
- BF3285c1_1930: sensory box histidine kinase/response regulator [K07708; EC 2.7.13.3]
- BF3285c1_1929: nitrogen regulation protein NtrX [K07712]
- BF3285c2_0266: glutamine synthetase family protein [K01915; EC 6.3.1.2]
- BF3285c2_0303: glutamine synthetase family protein [K01915; EC 6.3.1.2]
- BF3285c1_1815: glutamate-ammonia ligase [K01915; EC 6.3.1.2]
- BF3285c1_1928: nitrogen regulation protein NtrB [K13598; EC 2.7.13.3]
- BF3285c1_1927: transcriptional regulatory protein chvI [K13599]
- BF3285c1_1093: acetyl-CoA acetyltransferase [K00626; EC 2.3.1.9]
- BF3285c2_0004: acetyl-CoA acetyltransferase [K00626; EC 2.3.1.9]
- BF3285c2_0334: acetyl-CoA acetyltransferase [K00626; EC 2.3.1.9]
- BF3285c2_1043: beta-ketoadipyl CoA thiolase [K00626; EC 2.3.1.9]
- rpoN (BF3285c1_0522): RNA polymerase factor sigma-54 [K03092]
- BF3285c1_0135: sensory box histidine kinase [K07716; EC 2.7.13.3]
- BF3285c2_0145: Response regulator receiver [K02488; EC 2.7.7.65]
- BF3285c1_0182: sensory box histidine kinase [K11357; EC 2.7.13.3]
- BF3285c2_0146: phosphate regulon transcriptional regulatory protein PhoB [K11443]
- BF3285c1_1850: response regulator [K13587; EC 2.7.13.3]
- BF3285c1_1278: hypothetical protein [K13588]
- BF3285c1_1277: phosphate regulon transcriptional regulatory protein PhoB [K13584]
- BF3285c2_0751: transcriptional regulatory protein chvI [K13589]
- BF3285c1_0551: sensor histidine kinase [K15011; EC 2.7.13.3]
- BF3285c1_0550: LuxR family regulatory protein [K15012]
- petA (BF3285c1_0282): ubiquinol-cytochrome c reductase, iron-sulfur subunit [K00411; EC 7.1.1.8]
- petB (BF3285c1_0281): ubiquinol-cytochrome c reductase, cytochrome b [K00412]
- petC (BF3285c1_0280): ubiquinol-cytochrome c reductase, cytochrome c1 [K00413]
- BF3285c1_0915: cytochrome c, membrane-bound [K08738]
- BF3285c2_0636: cytochrome c, membrane-bound [K08738]
- ccoN (BF3285c1_0314): cbb3-type cytochrome c oxidase subunit I [K00404; EC 7.1.1.9]
- ccoO (BF3285c1_0315): cbb3-type cytochrome c oxidase subunit II [K00405]
- ccoQ (BF3285c1_0316): cytochrome c oxidase, cbb3-type, CcoQ subunit [K00407]
- ccoP (BF3285c1_0317): cytochrome c oxidase, cbb3-type, subunit III [K00406]
- cydA (BF3285c2_0059): cytochrome d ubiquinol oxidase, subunit I [K00425; EC 7.1.1.7]
- cydB (BF3285c2_0060): cytochrome d ubiquinol oxidase, subunit II [K00426; EC 7.1.1.7]
- ybgT (BF3285c2_0061): cyd operon protein YbgT [K00424; EC 7.1.1.7]
- BF3285c1_1731: outer membrane efflux family protein [K12340]
- BF3285c1_1571: exopolysaccharide biosynthesis protein Bme11 [K01991]
- BF3285c1_0957: phosphotyrosine protein phosphatase [K25307; EC 3.1.3.48]
